Pathway: Glycosaminoglycan biosynthesis - heparan sulfate / heparin - Halichoeres trimaculatus (threespot wrasse)
KEGG pathway htc00534
Organism: Halichoeres trimaculatus (threespot wrasse) (Eukaryotes > Animals > Fishes > other Teleostei)
Genes are placed on KEGG's reference pathway by orthology. The organism may not use every step.
Only part of this genome's gene assignments is listed here.
Class: Metabolism > Glycan biosynthesis and metabolism

Glycosaminoglycan biosynthesis, linkage tetrasaccharide (module M00057, complete in this genome)
Step 1: [Protein]-L-serine => (Xyl)1 (Ser)1. UDP-D-xylose + [Protein]-L-serine <=> UDP + G00154 (R05925, EC 2.4.2.26). Catalysed by protein xylosyltransferase: xylt1 (141799791), 141809175, xylt2 (141809928).
Step 2: (Xyl)1 (Ser)1 => (Gal)1 (Xyl)1 (Ser)1. UDP-D-galactose + G00154 <=> UDP + G00155 (R05926, EC 2.4.1.133). Catalysed by xylosylprotein 4-beta-galactosyltransferase: b4galt7 (141793878).
Step 3: (Gal)1 (Xyl)1 (Ser)1 => (Gal)2 (Xyl)1 (Ser)1. UDP-D-galactose + G00155 <=> UDP + G00156 (R05927, EC 2.4.1.134). Catalysed by galactosylxylosylprotein 3-beta-galactosyltransferase: b3galt6 (141794705).
Step 4: (Gal)2 (Xyl)1 (Ser)1 => (Gal)2 (GlcA)1 (Xyl)1 (Ser)1. UDP-D-glucuronate + G00156 <=> UDP + G00157 (R05928, EC 2.4.1.135). Catalysed by galactosylgalactosylxylosylprotein 3-beta-glucuronosyltransferase 3: b3gat3 (141784424).

Glycosaminoglycan biosynthesis, heparan sulfate backbone (module M00059, complete in this genome)
Step 1: (Gal)2 (GlcA)1 (Xyl)1 (Ser)1 => (Gal)2 (GlcA)1 (GlcNAc)1 (Xyl)1 (Ser)1. UDP-N-acetyl-D-glucosamine + G00157 <=> UDP + G00162 (R05930, EC 2.4.1.223). Catalysed by alpha-1,4-N-acetylglucosaminyltransferase EXTL2: extl2 (141804702); alpha-1,4-N-acetylglucosaminyltransferase EXTL3: extl3 (141801881).
Step 2: (Gal)2 (GlcA)1 (GlcNAc)1 (Xyl)1 (Ser)1 => (Gal)2 (GlcA)2 (GlcNAc)1 (Xyl)1 (Ser)1. UDP-D-glucuronate + G00162 <=> UDP + G00163 (R05935, EC 2.4.1.225). Catalysed by glucuronyl/N-acetylglucosaminyl transferase EXT1: 141800643, 141801640, ext1b (141802732), ext1c (141802872); glucuronyl/N-acetylglucosaminyl transferase EXT2: ext2 (141788287).
Step 3: (Gal)2 (GlcA)2 (GlcNAc)1 (Xyl)1 (Ser)1 => (Gal)2 (GlcA)2 (GlcNAc)2 (Xyl)1 (Ser)1. UDP-N-acetyl-D-glucosamine + G00163 <=> UDP + G00164 (R05936, EC 2.4.1.224). Catalysed by alpha-1,4-N-acetylglucosaminyltransferase EXTL3: extl3.

Further reactions
  G00164 + UDP-D-glucuronate <=> G00165 + UDP (R10138, EC 2.4.1.225). Catalysed by glucuronyl/N-acetylglucosaminyl transferase EXT1: 141800643, 141801640, ext1b, ext1c; glucuronyl/N-acetylglucosaminyl transferase EXT2: ext2.
  G00165 + UDP-N-acetyl-D-glucosamine <=> G13062 + UDP (R10139, EC 2.4.1.224). Catalysed by glucuronyl/N-acetylglucosaminyl transferase EXT1: 141800643, 141801640, ext1b, ext1c; glucuronyl/N-acetylglucosaminyl transferase EXT2: ext2.

Other genes on the map
  hs3st1l2 (141789827): (RefSeq) heparan sulfate (glucosamine) 3-O-sulfotransferase 1-like 2 [K01024; EC 2.8.2.23]
  hs3st1 (141793031): (RefSeq) heparan sulfate glucosamine 3-O-sulfotransferase 1 [K01024; EC 2.8.2.23]
  hs3st1l1 (141795084): (RefSeq) heparan sulfate (glucosamine) 3-O-sulfotransferase 1-like1 [K01024; EC 2.8.2.23]
  glceb (141787723): heparosan-N-sulfate-glucuronate 5-epimerase [K01793; EC 5.1.3.17]
  hs2st1b (141789421): (RefSeq) heparan sulfate 2-O-sulfotransferase 1 [K02513; EC 2.8.2.-]
  hs2st1a (141804359): (RefSeq) heparan sulfate 2-O-sulfotransferase 1 [K02513; EC 2.8.2.-]
  hs6st1a (141806272): (RefSeq) heparan-sulfate 6-O-sulfotransferase 1-A [K02514; EC 2.8.2.-]
  ndst1a (141793352): (RefSeq) bifunctional heparan sulfate N-deacetylase\/N-sulfotransferase 1 [K02576; EC 3.5.1.-, 2.8.2.8]
  141794997: bifunctional heparan sulfate N-deacetylase\/N-sulfotransferase 2-like [K02577; EC 3.5.1.-, 2.8.2.8]
  ndst3 (141802490): (RefSeq) bifunctional heparan sulfate N-deacetylase\/N-sulfotransferase 4 isoform X1 [K02579; EC 3.5.1.-, 2.8.2.8]
  141785171: heparan sulfate glucosamine 3-O-sulfotransferase 2-like [K07808; EC 2.8.2.29]
  hs3st2 (141809534): (RefSeq) heparan sulfate glucosamine 3-O-sulfotransferase 2 [K07808; EC 2.8.2.29]
  141784720: heparan sulfate glucosamine 3-O-sulfotransferase 3A1-like [K07809; EC 2.8.2.30]
  hs3st3l (141785106): (RefSeq) heparan sulfate (glucosamine) 3-O-sulfotransferase 3-like [K07809; EC 2.8.2.30]
  hs3st3b1b (141785380): (RefSeq) heparan sulfate glucosamine 3-O-sulfotransferase 3B1b [K07809; EC 2.8.2.30]
  hs3st3b1a (141809658): (RefSeq) heparan sulfate glucosamine 3-O-sulfotransferase 3B1a [K07809; EC 2.8.2.30]
  hs6st2 (141793414): (RefSeq) heparan-sulfate 6-O-sulfotransferase 2 [K08102; EC 2.8.2.-]
  141786005: heparan-sulfate 6-O-sulfotransferase 3-B-like [K08103; EC 2.8.2.-]
  hs6st3b (141808819): (RefSeq) heparan-sulfate 6-O-sulfotransferase 3-B [K08103; EC 2.8.2.-]
  141801532: heparan sulfate glucosamine 3-O-sulfotransferase 5 [K08104; EC 2.8.2.23]

Modules complete in this genome
  Glycosaminoglycan biosynthesis, linkage tetrasaccharide (M00057)
  Glycosaminoglycan biosynthesis, heparan sulfate backbone (M00059)
